# Cell wall organisation > cellulose > cellulose modification > class-C endo-1,4-beta-glucanase

Organism: Pisum sativum
Source: MapMan bin assignment (PLAZA 5.0)

Genes assigned to this bin (1):
- Psat7g177120

Identifier: 21.1.3.2
Parent bin: Cell wall organisation > cellulose > cellulose modification
